Lipoic acid metabolism - Eremothecium gossypii
KEGG pathway ago00785
Organism: Eremothecium gossypii (Eukaryotes > Fungi > Ascomycetes > Saccharomycetes)
Genes are placed on KEGG's reference pathway by orthology. The organism may not use every step.
Class: Metabolism > Metabolism of cofactors and vitamins

[Lipoic acid biosynthesis, eukaryotes, octanoyl-ACP => dihydrolipoyl-H (module M00882, complete in this genome)]
(1) Octanoyl-[acp] => [Glycine cleavage system H]-N6-octanoyl-L-lysine. Octanoyl-[acp] + Glycine cleavage system H <=> [Glycine cleavage system H]-N6-octanoyl-L-lysine + Acyl-carrier protein (R12428, EC 2.3.1.181). Catalysed by lipoyl(octanoyl) transferase 2: AGOS_AGL107W.
(2) [Glycine cleavage system H]-N6-octanoyl-L-lysine => Dihydrolipoylprotein. [Glycine cleavage system H]-N6-octanoyl-L-lysine + [Fe-S] cluster scaffold protein carrying a [4Fe-4S]2+ cluster + 2 S-Adenosyl-L-methionine + 2 Reduced [2Fe-2S] ferredoxin + 8 H+ <=> Dihydrolipoylprotein + [Fe-S] cluster scaffold protein + 2 Hydrogen sulfide + 4 Fe2+ + 2 L-Methionine + 2 5'-Deoxyadenosine + 2 Oxidized [2Fe-2S] ferredoxin (R12424, EC 2.8.1.8). Catalysed by lipoyl synthase: AGOS_AGR231C.

[Lipoic acid biosynthesis, octanoyl-CoA => dihydrolipoyl-E2 (module M00884, complete in this genome)]
(1) Octanoyl-CoA => [Lipoyl-carrier protein E2]-N6-octanoyl-L-lysine. Octanoyl-CoA + Lipoyl-carrier protein E2 <=> [Lipoyl-carrier protein E2]-N6-octanoyl-L-lysine + CoA (R12431, EC 2.3.1.-). Catalysed by octanoyl-CoA:protein transferase: AGOS_AFR609C.
(2) [Lipoyl-carrier protein E2]-N6-octanoyl-L-lysine => Enzyme N6-(dihydrolipoyl)lysine. [Lipoyl-carrier protein E2]-N6-octanoyl-L-lysine + [Fe-S] cluster scaffold protein carrying a [4Fe-4S]2+ cluster + 2 S-Adenosyl-L-methionine + 2 Reduced [2Fe-2S] ferredoxin + 8 H+ <=> Enzyme N6-(dihydrolipoyl)lysine + [Fe-S] cluster scaffold protein + 2 Hydrogen sulfide + 4 Fe2+ + 2 L-Methionine + 2 5'-Deoxyadenosine + 2 Oxidized [2Fe-2S] ferredoxin (R12423, EC 2.8.1.8). Catalysed by lipoyl synthase: AGOS_AGR231C.

[Modules complete in this genome]
- Pyruvate oxidation, pyruvate => acetyl-CoA (M00307)
- Lipoic acid biosynthesis, eukaryotes, octanoyl-ACP => dihydrolipoyl-H (M00882)
- Lipoic acid biosynthesis, octanoyl-CoA => dihydrolipoyl-E2 (M00884)
